A KEGG organism pathway
Organism: Platalea leucorodia (Eurasian spoonbill) (Eukaryotes > Animals > Birds > Pelecaniformes)
Genes are placed on KEGG's reference pathway by orthology. The organism may not use every step.
Only part of this genome's gene assignments is listed here.

Genes:
* FUCA2 (309587881): alpha-L-fucosidase [K01206; EC 3.2.1.51]
* FUCA1 (309598846): alpha-L-fucosidase [K01206; EC 3.2.1.51]
* MAN2B1 (309601181): lysosomal alpha-mannosidase [K12311; EC 3.2.1.24]

The pathway described above: Other glycan degradation - Platalea leucorodia (Eurasian spoonbill)
KEGG pathway plec00511
Class: Metabolism > Glycan biosynthesis and metabolism
